Organism: Brassica rapa. Proteins placed by automatic annotation (unreviewed entries).

Member: molybdopterin-synthase adenylyltransferase (EC 2.7.7.80); molybdopterin synthase sulfurtransferase (EC 2.8.1.11). Genes: MOCS3 (BRAPAZ1V2_A02P14610.2, A0A8D9H656)
  [molybdopterin-synthase sulfur-carrier protein]-C-terminal Gly-Gly + ATP + H(+) = [molybdopterin-synthase sulfur-carrier protein]-C-terminal Gly-Gly-AMP + diphosphate [RHEA:43616]
  [molybdopterin-synthase sulfur-carrier protein]-C-terminal Gly-Gly-AMP + S-sulfanyl-L-cysteinyl-[cysteine desulfurase] + AH2 = [molybdopterin-synthase sulfur-carrier protein]-C-terminal-Gly-aminoethanethioate + L-cysteinyl-[cysteine desulfurase] + A + AMP + 2 H(+) [RHEA:48612]
Member: molybdopterin synthase sulfurtransferase (EC 2.8.1.11); molybdopterin-synthase adenylyltransferase (EC 2.7.7.80). Genes: MOCS3 (M4CFE8), MOCS3 (BRAPAZ1V2_A10P12970.2, A0A3P6DAN1)
  [molybdopterin-synthase sulfur-carrier protein]-C-terminal Gly-Gly-AMP + S-sulfanyl-L-cysteinyl-[cysteine desulfurase] + AH2 = [molybdopterin-synthase sulfur-carrier protein]-C-terminal-Gly-aminoethanethioate + L-cysteinyl-[cysteine desulfurase] + A + AMP + 2 H(+) [RHEA:48612]
  [molybdopterin-synthase sulfur-carrier protein]-C-terminal Gly-Gly + ATP + H(+) = [molybdopterin-synthase sulfur-carrier protein]-C-terminal Gly-Gly-AMP + diphosphate [RHEA:43616]
Member: tRNA carboxymethyluridine synthase (EC 2.3.1.311). Genes: Bra000619 (M4C8U1), BRAPAZ1V2_A03P27910.2 (A0A3P6A8T3)
  uridine(34) in tRNA + acetyl-CoA + S-adenosyl-L-methionine + H2O = 5-(carboxymethyl)uridine(34) in tRNA + 5'-deoxyadenosine + L-methionine + CoA + 2 H(+) [RHEA:61020]
Other members. Genes: Bra000397 (M4C869), NCS6 (M4CKT6), Bra008809 (M4CX62), Bra011714 (M4D5F7), Bra034858 (M4F1B2), Bra037902 (M4F9Y8), Bra039611 (M4FET9), BRAPAZ1V2_A05P44170.2 (A0A3P5YYQ4), BRAPAZ1V2_A01P02110.2 (A0A3P5ZLE8), BRAPAZ1V2_A03P25110.2 (A0A3P6A8D5), BRAPAZ1V2_A10P25640.2 (A0A3P6DGU1), NCS6 (BRAPAZ1V2_A05P04440.2, A0A8D9DIG0), BRAPAZ1V2_A09P31330.2 (A0A8D9FZQ1), NCS6 (BRAPAZ1V2_A07P43820.2, A0A8D9HRZ6), BRAPAZ1V2_A04P35290.2 (A0A8D9HZ44), BRAPAZ1V2_A07P02670.2 (A0A8D9M6U4)

Pathway: 5-methoxycarbonylmethyl-2-thiouridine-tRNA biosynthesis (trna modification) in Brassica rapa.
